A KEGG organism pathway
Organism: Candidatus Rhabdochlamydia porcellionis (Prokaryotes > Bacteria > Chlamydiota > Rhabdochlamydia)
The steps and any description are KEGG's general ones. This genome's genes are matched to them by orthology.
Only part of this genome's gene assignments is listed here.

Reactions
* L-Tyrosine => L-Tyrosyl-tRNA(Tyr). ATP + L-Tyrosine + tRNA(Tyr) <=> AMP + Diphosphate + L-Tyrosyl-tRNA(Tyr) (R02918, EC 6.1.1.1). Catalysed by tyrosyl-tRNA synthetase: RHAB15C_0000824.
* L-Alanine => L-Alanyl-tRNA. ATP + L-Alanine + tRNA(Ala) <=> AMP + Diphosphate + L-Alanyl-tRNA (R03038, EC 6.1.1.7). Catalysed by alanyl-tRNA synthetase: RHAB15C_0001100.
* L-Arginine => L-Arginyl-tRNA(Arg). ATP + L-Arginine + tRNA(Arg) <=> AMP + Diphosphate + L-Arginyl-tRNA(Arg) (R03646, EC 6.1.1.19). Catalysed by arginyl-tRNA synthetase: RHAB15C_0000127.
* L-Asparagine => L-Asparaginyl-tRNA(Asn). ATP + L-Asparagine + tRNA(Asn) <=> AMP + Diphosphate + L-Asparaginyl-tRNA(Asn) (R03648, EC 6.1.1.22). Catalysed by asparaginyl-tRNA synthetase: RHAB15C_0001059.
* L-Asparaginyl-tRNA(Asn) => L-Aspartyl-tRNA(Asn). L-Asparaginyl-tRNA(Asn) + L-Glutamate + Orthophosphate + ADP <=> L-Aspartyl-tRNA(Asn) + L-Glutamine + ATP + H2O (R04212, EC 6.3.5.6). Catalysed by aspartyl-tRNA(Asn)/glutamyl-tRNA(Gln) amidotransferase subunit A: RHAB15C_0000753; aspartyl-tRNA(Asn)/glutamyl-tRNA(Gln) amidotransferase subunit B: RHAB15C_0000754; aspartyl-tRNA(Asn)/glutamyl-tRNA(Gln) amidotransferase subunit C: RHAB15C_0000752.
* L-Cysteine => L-Cysteinyl-tRNA(Cys). ATP + L-Cysteine + tRNA(Cys) <=> AMP + Diphosphate + L-Cysteinyl-tRNA(Cys) (R03650, EC 6.1.1.16). Catalysed by cysteinyl-tRNA synthetase: RHAB15C_0000392.
* Glutaminyl-tRNA => L-Glutamyl-tRNA(Gln). Glutaminyl-tRNA + L-Glutamate + Orthophosphate + ADP <=> L-Glutamyl-tRNA(Gln) + L-Glutamine + ATP + H2O (R03905, EC 6.3.5.7). Catalysed by aspartyl-tRNA(Asn)/glutamyl-tRNA(Gln) amidotransferase subunit A: RHAB15C_0000753; aspartyl-tRNA(Asn)/glutamyl-tRNA(Gln) amidotransferase subunit B: RHAB15C_0000754; aspartyl-tRNA(Asn)/glutamyl-tRNA(Gln) amidotransferase subunit C: RHAB15C_0000752.
* Glycine => Glycyl-tRNA(Gly). ATP + Glycine + tRNA(Gly) <=> AMP + Diphosphate + Glycyl-tRNA(Gly) (R03654, EC 6.1.1.14). Catalysed by glycyl-tRNA synthetase: RHAB15C_0001294; glycyl-tRNA synthetase: RHAB15C_0000981.
* L-Histidine => L-Histidyl-tRNA(His). ATP + L-Histidine + tRNA(His) <=> AMP + Diphosphate + L-Histidyl-tRNA(His) (R03655, EC 6.1.1.21). Catalysed by histidyl-tRNA synthetase: RHAB15C_0000155.
* L-Isoleucine => L-Isoleucyl-tRNA(Ile). ATP + L-Isoleucine + tRNA(Ile) <=> AMP + Diphosphate + L-Isoleucyl-tRNA(Ile) (R03656, EC 6.1.1.5). Catalysed by isoleucyl-tRNA synthetase: RHAB15C_0000422.
* L-Leucine => L-Leucyl-tRNA. ATP + L-Leucine + tRNA(Leu) <=> AMP + Diphosphate + L-Leucyl-tRNA (R03657, EC 6.1.1.4). Catalysed by leucyl-tRNA synthetase: RHAB15C_0000667.
* L-Lysine => L-Lysyl-tRNA. ATP + L-Lysine + tRNA(Lys) <=> AMP + Diphosphate + L-Lysyl-tRNA (R03658, EC 6.1.1.6). Catalysed by lysyl-tRNA synthetase, class II: RHAB15C_0000396.
* L-Methionine => L-Methionyl-tRNA. ATP + L-Methionine + tRNA(Met) <=> AMP + Diphosphate + L-Methionyl-tRNA (R03659, EC 6.1.1.10). Catalysed by methionyl-tRNA synthetase: RHAB15C_0000848.
* L-Methionyl-tRNA + 10-Formyltetrahydrofolate <=> Tetrahydrofolate + N-Formylmethionyl-tRNA (R03940, EC 2.1.2.9). Catalysed by methionyl-tRNA formyltransferase: RHAB15C_0000173.
* L-Phenylalanine => L-Phenylalanyl-tRNA(Phe). ATP + L-Phenylalanine + tRNA(Phe) <=> AMP + Diphosphate + L-Phenylalanyl-tRNA(Phe) (R03660, EC 6.1.1.20). Catalysed by phenylalanyl-tRNA synthetase alpha chain: RHAB15C_0000524; phenylalanyl-tRNA synthetase beta chain: RHAB15C_0001048.
* L-Proline => L-Prolyl-tRNA(Pro). ATP + L-Proline + tRNA(Pro) <=> AMP + Diphosphate + L-Prolyl-tRNA(Pro) (R03661, EC 6.1.1.15). Catalysed by prolyl-tRNA synthetase: RHAB15C_0000294.
* L-Serine => L-Seryl-tRNA(Ser). ATP + L-Serine + tRNA(Ser) <=> AMP + Diphosphate + L-Seryl-tRNA(Ser) (R03662, EC 6.1.1.11). Catalysed by seryl-tRNA synthetase: RHAB15C_0000644.
* L-Threonine => L-Threonyl-tRNA(Thr). ATP + L-Threonine + tRNA(Thr) <=> AMP + Diphosphate + L-Threonyl-tRNA(Thr) (R03663, EC 6.1.1.3). Catalysed by threonyl-tRNA synthetase: RHAB15C_0000016, RHAB15C_0000520.
* L-Tryptophan => L-Tryptophanyl-tRNA(Trp). ATP + L-Tryptophan + tRNA(Trp) <=> AMP + Diphosphate + L-Tryptophanyl-tRNA(Trp) (R03664, EC 6.1.1.2). Catalysed by tryptophanyl-tRNA synthetase: RHAB15C_0000493.
* L-Valine => L-Valyl-tRNA(Val). ATP + L-Valine + tRNA(Val) <=> AMP + Diphosphate + L-Valyl-tRNA(Val) (R03665, EC 6.1.1.9). Catalysed by valyl-tRNA synthetase: RHAB15C_0000489.
* L-Aspartate => L-Aspartyl-tRNA(Asp). tRNA(Asp) + L-Aspartate + ATP <=> L-Aspartyl-tRNA(Asp) + Diphosphate + AMP (R05577, EC 6.1.1.12). Catalysed by aspartyl-tRNA synthetase: RHAB15C_0000154.
* L-Glutamate => L-Glutamyl-tRNA(Glu). tRNA(Glu) + L-Glutamate + ATP <=> L-Glutamyl-tRNA(Glu) + Diphosphate + AMP (R05578, EC 6.1.1.17). Catalysed by glutamyl-tRNA synthetase: RHAB15C_0000140.
* L-Serine => L-Seryl-tRNA(Sec). ATP + L-Serine + tRNA(Sec) <=> AMP + Diphosphate + L-Seryl-tRNA(Sec) (R08218, EC 6.1.1.11). Catalysed by seryl-tRNA synthetase: RHAB15C_0000644.

Other genes on the map
* RHAB15C_0001373: tRNA-Asp [K14221]
* RHAB15C_0001354: tRNA-Cys [K14222]
* RHAB15C_0001363: tRNA-Met [K14230]
* RHAB15C_0001358: tRNA-Trp [K14235]
* RHAB15C_0001370: tRNA-Tyr [K14236]

Name of this pathway: Aminoacyl-tRNA biosynthesis - Candidatus Rhabdochlamydia porcellionis
KEGG pathway rpor00970
Class: Genetic Information Processing > Translation
